A KEGG organism pathway
Organism: Danio rerio (zebrafish) (Eukaryotes > Animals > Fishes > Cypriniformes)
Genes are placed on KEGG's reference pathway by orthology. The organism may not use every step.

## Reaction sequence 1
1) D-Galactose <=> alpha-D-Galactose (R10619, EC 5.1.3.3). Catalysed by aldose 1-epimerase: galm (436646).
2) alpha-D-Galactose => alpha-D-Galactose 1-phosphate. ATP + alpha-D-Galactose <=> ADP + alpha-D-Galactose 1-phosphate (R01092, EC 2.7.1.6). Catalysed by galactokinase: galk1 (449829).
3) alpha-D-Galactose 1-phosphate + UDP-glucose <=> UDP-alpha-D-galactose + D-Glucose 1-phosphate. UDP-glucose + alpha-D-Galactose 1-phosphate <=> D-Glucose 1-phosphate + UDP-alpha-D-galactose (R00955, EC 2.7.7.12). Catalysed by UDPglucose--hexose-1-phosphate uridylyltransferase: galt (791130).
4) UDP-alpha-D-galactose <=> UDP-glucose. UDP-glucose <=> UDP-alpha-D-galactose (R00291, EC 5.1.3.2). Catalysed by UDP-glucose 4-epimerase: gale (678540).

## Further reactions
- D-Galactose <=> Galactitol. D-Galactose + NADH + H+ <=> Galactitol + NAD+ (R01093, EC 1.1.1.21). Catalysed by aldehyde reductase: akr1b1.2 (553452).
- D-Tagatose 6-phosphate <=> D-Tagatose 1,6-bisphosphate. D-Tagatose 6-phosphate + ATP <=> D-Tagatose 1,6-bisphosphate + ADP (R03236, EC 2.7.1.11). Catalysed by 6-phosphofructokinase 1: pfkma (447836), pfklb (550259), pfkpa (560944), pfkpb (561416), pfkmb (568001), pfkla (570106).
- D-Tagatose 6-phosphate <=> D-Tagatose 1,6-bisphosphate. CTP + D-Tagatose 6-phosphate <=> CDP + D-Tagatose 1,6-bisphosphate (R03237, EC 2.7.1.11). Catalysed by 6-phosphofructokinase 1: pfkma, pfklb, pfkpa, pfkpb, pfkmb, pfkla.
- D-Tagatose 6-phosphate <=> D-Tagatose 1,6-bisphosphate. UTP + D-Tagatose 6-phosphate <=> UDP + D-Tagatose 1,6-bisphosphate (R03238, EC 2.7.1.11). Catalysed by 6-phosphofructokinase 1: pfkma, pfklb, pfkpa, pfkpb, pfkmb, pfkla.
- D-Tagatose 6-phosphate <=> D-Tagatose 1,6-bisphosphate. ITP + D-Tagatose 6-phosphate <=> IDP + D-Tagatose 1,6-bisphosphate (R03239, EC 2.7.1.11). Catalysed by 6-phosphofructokinase 1: pfkma, pfklb, pfkpa, pfkpb, pfkmb, pfkla.
- D-Galactose <=> Galactitol. D-Galactose + NADPH + H+ <=> Galactitol + NADP+ (R01095, EC 1.1.1.21). Catalysed by aldehyde reductase: akr1b1.2.
- UDP-alpha-D-galactose => Lactose. UDP-alpha-D-galactose + D-Glucose <=> UDP + Lactose (R00503, EC 2.4.1.22). Catalysed by beta-1,4-galactosyltransferase 1: b4galt1 (550425), b4galt1l (768123); beta-1,4-galactosyltransferase 2: b4galt2 (100148828).
- Lactose => alpha-D-Glucose + D-Galactose. Lactose + H2O <=> alpha-D-Glucose + D-Galactose (R01678, EC 3.2.1.108, 3.2.1.23). Catalysed by lactase-phlorizin hydrolase: LOC559107 (559107), lct (796436); beta-galactosidase: glb1 (548343).
- alpha-D-Glucose <=> alpha-D-Glucose 6-phosphate. ATP + alpha-D-Glucose <=> ADP + alpha-D-Glucose 6-phosphate (R01786, EC 2.7.1.1, 2.7.1.2). Catalysed by hexokinase: hkdc1 (321224), hk2 (406339), hk1 (406791); glucokinase: gck (751668).
- alpha-D-Glucose 6-phosphate <=> alpha-D-Glucose. alpha-D-Glucose 6-phosphate + H2O <=> alpha-D-Glucose + Orthophosphate (R01788, EC 3.1.3.9). Catalysed by glucose-6-phosphatase: g6pc1b (100000750), g6pc1a.1 (445118), g6pc1a.2 (563180), g6pc3 (790919).
- alpha-D-Galactosyl-(1->3)-1D-myo-inositol <=> D-Galactose + myo-Inositol. alpha-D-Galactosyl-(1->3)-1D-myo-inositol + H2O <=> myo-Inositol + D-Galactose (R01194, EC 3.2.1.22). Catalysed by alpha-galactosidase: gla (450083).
- Raffinose => Sucrose. Raffinose + H2O <=> D-Galactose + Sucrose (R01103, EC 3.2.1.22). Catalysed by alpha-galactosidase: gla.
- Sucrose => D-Glucose + D-Fructose. Sucrose + H2O <=> D-Fructose + D-Glucose (R00801, EC 3.2.1.20). Catalysed by maltase-glucoamylase: si (100148922); lysosomal alpha-glucosidase: gaa (100002366), gaa2 (100332784); neutral alpha-glucosidase C: ganc (100536353).
- Melibiose => D-Galactose + D-Glucose. Melibiose + H2O <=> D-Galactose + D-Glucose (R01101, EC 3.2.1.22). Catalysed by alpha-galactosidase: gla.
- Stachyose => D-Galactose + Raffinose. Stachyose + H2O <=> Raffinose + D-Galactose (R03634, EC 3.2.1.22). Catalysed by alpha-galactosidase: gla.
- D-Gal alpha 1->6D-Gal alpha 1->6D-Glucose => Melibiose + D-Galactose. D-Gal alpha 1->6D-Gal alpha 1->6D-Glucose + H2O <=> D-Galactose + Melibiose (R05549, EC 3.2.1.22). Catalysed by alpha-galactosidase: gla.
- D-Glucose 1-phosphate <=> UDP-glucose. UTP + D-Glucose 1-phosphate <=> Diphosphate + UDP-glucose (R00289, EC 2.7.7.9). Catalysed by UTP--glucose-1-phosphate uridylyltransferase: ugp2b (334420), ugp2a (555748).
- D-Glucose 1-phosphate <=> alpha-D-Glucose 6-phosphate (R00959, EC 5.4.2.2). Catalysed by phosphoglucomutase: pgm1 (394000); phosphoglucomutase / phosphopentomutase: pgm2 (405822).
- 3-beta-D-Galactosyl-sn-glycerol <=> Glycerol + D-Galactose. 3-beta-D-Galactosyl-sn-glycerol + H2O <=> D-Galactose + Glycerol (R01104, EC 3.2.1.22). Catalysed by alpha-galactosidase: gla.
- Epimelibiose <=> D-Mannose + D-Galactose. Epimelibiose + H2O <=> D-Mannose + D-Galactose (R01329, EC 3.2.1.22). Catalysed by alpha-galactosidase: gla.
- Melibiitol <=> D-Sorbitol + D-Galactose. Melibiitol + H2O <=> D-Sorbitol + D-Galactose (R02926, EC 3.2.1.22). Catalysed by alpha-galactosidase: gla.

This pathway is Galactose metabolism - Danio rerio (zebrafish).
KEGG pathway dre00052
Class: Metabolism > Carbohydrate metabolism

## Modules complete in this genome
- Galactose degradation, Leloir pathway, galactose => alpha-D-glucose-1P (M00632)
- UDP-Gal biosynthesis, Gal => UDP-Gal (M00554)
